DTTP biosynthesis in Symmachiella macrocystis

Class: Pyrimidine metabolism. Proteins placed by automatic annotation (unreviewed entries).

Member: thymidylate synthase (FAD) (EC 2.1.1.148). Genes: thyX (CA54_14900, A0A5C6BMY7)
  dUMP + (6R)-5,10-methylene-5,6,7,8-tetrahydrofolate + NADPH + H(+) = dTMP + (6S)-5,6,7,8-tetrahydrofolate + NADP(+) [RHEA:29043]
